EMBL GEMs Cribrihabitans marinus DSM 29340: Vitamins and Cofactor Biosynthesis
Organism: Cribrihabitans marinus DSM 29340
7 reactions and 5 genes.
The model file names no subsystems; reactions are grouped by the subsystem or pathway that their identifiers have in BiGG, VMH, KEGG or MetaCyc, so a group may be only a fragment of its pathway.

1. Acyl Carrier Protein Synthase, EC 3.6.1.-
   CoA + H2O → 2 H+ + Pantetheine 4'-phosphate + Adenosine 3',5'-bisphosphate  (cytosol)
   Genes: WP_092365565.1

2. Oxygen Independent coproporphyrinogen-III oxidase
   2 S-Adenosyl-L-methionine + Coproporphyrinogen III + 2 NADPH + 2 Ferredoxin (oxidized form 4:2) → 2 CO2 + 2 5'-Deoxyadenosine + 2 H+ + 2 L-Methionine + 2 NADP+ + Protoporphyrinogen IX + 2 Ferredoxin (reduced form 4:2)  (cytosol)
   Genes: WP_092365322.1

3. Hydroxymethylpyrimidine kinase (CTP)
   4-Amino-5-hydroxymethyl-2-methylpyrimidine + CTP → 4-Amino-2-methyl-5-phosphomethylpyrimidine + CDP + H+  (cytosol)
   Genes: WP_092363796.1

4. Hydroxymethylpyrimidine kinase (UTP)
   4-Amino-5-hydroxymethyl-2-methylpyrimidine + UTP → 4-Amino-2-methyl-5-phosphomethylpyrimidine + H+ + UDP  (cytosol)
   Genes: WP_092363796.1

5. Hydroxymethylpyrimidine kinase (GTP)
   4-Amino-5-hydroxymethyl-2-methylpyrimidine + GTP → 4-Amino-2-methyl-5-phosphomethylpyrimidine + GDP + H+  (cytosol)
   Genes: WP_092363796.1

6. 5,10-methylenetetrahydrofolate reductase (FADH2), EC 1.7.99.5
   FADH2 + H+ + 5,10-Methylenetetrahydrofolate → 5-Methyltetrahydrofolate + FAD  (cytosol)
   Genes: WP_092367395.1

7. Phosphopantothenate-cysteine ligase, EC 6.3.2.5
   D-4'-Phosphopantothenate + CTP + L-Cysteine → N-((R)-4-Phosphopantothenoyl)-L-cysteine + CDP + H+ + Phosphate  (cytosol)
   Genes: WP_092368411.1